TMEM219
Organism: Macaca mulatta

Ligands in cell-cell communication lists:
IGFBP3: listed by ConnectomeDB2025; inferred from the human pair; PMID 20353938